Organism: Trochodendron aralioides
Source: MapMan bin assignment (PLAZA 5.0)

C-24 methyltransferase (5):
TAR633G1865, TAR369G0519, TAR623G1785, TAR628G0268, TAR376G1086

Obtusifoliol 14-alpha demethylase (2):
TAR622G1016, TAR629G0534

Delta14 reductase (1):
TAR623G0074

Delta8-delta7 isomerase (2):
TAR623G0914, TAR374G1650

C-5 desaturase (3):
TAR622G0921, TAR629G1968, TAR622G1011

Delta7 reductase (2):
TAR383G1089, TAR626G1482

Delta24 reductase (2):
TAR035G0003 TAR629G2113

Cyclopropylsterol isomerase (1):
TAR371G0420

C-22 desaturase (1):
TAR626G0687

MapMan bin: Lipid metabolism > phytosterol biosynthesis > plant sterol pathway
Identifier: 5.5.1
Parent bin: Lipid metabolism > phytosterol biosynthesis
Child terms with annotated genes: Lipid metabolism > phytosterol biosynthesis > plant sterol pathway > sterol C-24 methyltransferase (5); Lipid metabolism > phytosterol biosynthesis > plant sterol pathway > obtusifoliol 14-alpha demethylase (2); Lipid metabolism > phytosterol biosynthesis > plant sterol pathway > sterol delta14 reductase (1); Lipid metabolism > phytosterol biosynthesis > plant sterol pathway > sterol delta8-delta7 isomerase (2); Lipid metabolism > phytosterol biosynthesis > plant sterol pathway > delta7-sterol C-5 desaturase (3); Lipid metabolism > phytosterol biosynthesis > plant sterol pathway > sterol delta7 reductase (2); Lipid metabolism > phytosterol biosynthesis > plant sterol pathway > sterol delta24 reductase (2); Lipid metabolism > phytosterol biosynthesis > plant sterol pathway > cyclopropylsterol isomerase (CPI) (1); Lipid metabolism > phytosterol biosynthesis > plant sterol pathway > sterol C-22 desaturase (1)
